Reactive oxygen species (ROS) homeostasis

Organism: Salvia hispanica
Source: Plant Reactome R-SHI-9607141

Inferred computationally, by protein orthology, from the curated rice pathway; names of forms and residue numbers follow that pathway's proteins.

Part of: Detoxification; Root angle formation: elongation and curvature response
Contains the pathways:
- Generation of superoxide radicals
- Removal of superoxide radicals

Members (sub-pathways included) (9): g11728, g12258, g15698, g24064, g29284, g44098, g47288, g7810, g9766
Oryza sativa Japonica Group genes: RBOHE, RBOHF